Organism: Sequoiadendron giganteum
Source: MapMan bin assignment (PLAZA 5.0)

Genes assigned to this bin (2):
- SEGI_25682
- SEGI_41531

MapMan bin: Cytoskeleton organisation > actin and tubulin folding > post-CCT Tubulin folding pathway > TFC tubulin folding cofactors > cofactor (TFC-C)
Identifier: 20.3.3.1.3
Parent bin: Cytoskeleton organisation > actin and tubulin folding > post-CCT Tubulin folding pathway > TFC tubulin folding cofactors
